Carbohydrate-active enzymes of one genome, by CAZy family (locus or protein name [GenBank protein]).
Glycoside Hydrolases (GH) in 77 proteins; GlycosylTransferases (GT) in 45 proteins; Polysaccharide Lyases (PL) in 1 proteins; Carbohydrate Esterases (CE) in 4 proteins; Carbohydrate-Binding Modules (CBM) in 15 proteins

GH2 (4): KAF26_06045 [UKE44493.1]; KAF26_13630 [UKE45387.1]; KAF26_06035 [UKE44491.1]; KAF26_03890 [UKE44148.1]
GH3 (6): KAF26_11450 [UKE42135.1]; KAF26_02095 [UKE43843.1]; KAF26_13815 (NagZ) [UKE42543.1]; KAF26_12050 [UKE42234.1]; KAF26_19385 [UKE45503.1]; KAF26_06040 [UKE44492.1]
GH5 (2): KAF26_00750 [UKE43621.1]; KAF26_00745 [UKE43620.1]
GH5+CBM2 (1): KAF26_17385 [UKE43147.1]
GH9 (1): KAF26_12465 [UKE42304.1]
GH10 (2): KAF26_19345 [UKE45501.1]; KAF26_19355 [UKE43460.1]
GH13 (3): KAF26_04130 [UKE44186.1]; KAF26_02840 (TreY) [UKE43965.1]; KAF26_02555 (TreS) [UKE43925.1]
GH15 (2): KAF26_05295 [UKE44375.1]; KAF26_18840 [UKE43385.1]
GH18 (1): KAF26_06055 [UKE44494.1]
GH19 (1): KAF26_05865 [UKE44460.1]
GH20 (1): KAF26_06050 [UKE45267.1]
GH23 (3): KAF26_03935 [UKE44155.1]; KAF26_08010 [UKE44832.1]; KAF26_17400 [UKE43150.1]
GH23+CBM50 (2): KAF26_15405 [UKE42805.1]; KAF26_12925 [UKE42385.1]
GH28 (2): KAF26_12355 [UKE42283.1]; KAF26_03060 [UKE44003.1]
GH29 (2): KAF26_06060 [UKE44495.1]; KAF26_13910 [UKE42560.1]
GH30 (2): KAF26_13635 [UKE42511.1]; KAF26_17460 [UKE45458.1]
GH31 (1): KAF26_10890 [UKE45341.1]
GH33 (1): KAF26_05660 [UKE44433.1]
GH35 (1): KAF26_06015 [UKE44487.1]
GH37 (1): KAF26_17395 (TreA) [UKE43149.1]
GH42 (1): KAF26_17455 [UKE43157.1]
GH43 (1): KAF26_19325 [UKE43457.1]
GH43+CBM91 (2): KAF26_19390 [UKE45504.1]; KAF26_00335 [UKE43556.1]
GH51 (1): KAF26_13995 [UKE45391.1]
GH67 (1): KAF26_19405 [UKE43467.1]
GH73 (1): KAF26_09455 (FlgJ) [UKE45094.1]
GH77 (1): KAF26_02845 (MalQ) [UKE43966.1]
GH89 (1): KAF26_03895 [UKE45224.1]
GH92 (2): KAF26_02545 (fragment) [UKE43923.1]; KAF26_06020 [UKE44488.1]
GH94 (1): KAF26_19185 [UKE43438.1]
GH97 (1): KAF26_14020 [UKE42580.1]
GH98+CBM35 (1): KAF26_03265 [UKE44041.1]
GH103 (3): KAF26_00680 [UKE45173.1]; KAF26_11950 [UKE45364.1]; KAF26_03065 (MltB) [UKE44004.1]
GH108 (1): KAF26_08265 [UKE44876.1]
GH113 (1): KAF26_16295 [UKE45438.1]
GH121 (1): KAF26_12535 [UKE45372.1]
GH125 (1): KAF26_06025 [UKE44489.1]
GH127 (1): KAF26_06960 [UKE44653.1]
GH144 (1): KAF26_10435 [UKE41961.1]
GH146 (2): KAF26_14025 [UKE42581.1]; KAF26_12515 [UKE42314.1]
GH186 (1): KAF26_19510 [UKE43488.1]
GHnc (3): KAF26_14075 [UKE42590.1]; KAF26_15120 (MltG) [UKE42754.1]; KAF26_03070 [UKE44005.1]
GHnc+GH13 (1): KAF26_02550 [UKE43924.1]
GT2 (13): KAF26_06275 [UKE44531.1]; KAF26_16305 [UKE45437.1]; KAF26_16670 (fragment) [UKE45507.1]; KAF26_16315 [UKE42958.1]; KAF26_17295 [UKE43133.1]; KAF26_09745 [UKE45147.1]; KAF26_02470 [UKE43910.1]; KAF26_17230 [UKE43120.1]; KAF26_19090 [UKE43424.1]; KAF26_16695 [UKE45447.1]; KAF26_18885 [UKE43393.1]; KAF26_02880 (MdoH) [UKE43969.1]; KAF26_14835 [UKE42706.1]
GT2+GT2 (2): KAF26_16690 [UKE43020.1]; KAF26_09345 [UKE45309.1]
GT2+GTnc (1): KAF26_14705 [UKE42681.1]
GT4 (5): KAF26_09785 [UKE45155.1]; KAF26_15530 [UKE42822.1]; KAF26_09780 [UKE45154.1]; KAF26_04280 [UKE44210.1]; KAF26_11685 [UKE42175.1]
GT5 (1): KAF26_02860 (GlgA) [UKE43967.1]
GT9 (1): KAF26_15360 [UKE42798.1]
GT19 (1): KAF26_07420 (LpxB) [UKE44729.1]
GT20 (2): KAF26_19200 [UKE43441.1]; KAF26_05290 (OtsA) [UKE44374.1]
GT26 (1): KAF26_11660 [UKE42171.1]
GT28 (1): KAF26_03655 (MurG) [UKE44109.1]
GT30 (1): KAF26_04295 (WaaA) [UKE44213.1]
GT41 (1): KAF26_16045 [UKE42911.1]
GT51 (4): KAF26_04590 [UKE44265.1]; KAF26_14975 (PbpC) [UKE42728.1]; KAF26_14700 (MrcB) [UKE42680.1]; KAF26_06270 (MtgA) [UKE44530.1]
GT70 (1): KAF26_11670 (fragment) [UKE45354.1]
GT84+GH189+GH94 (1): KAF26_14865 [UKE42711.1]
GT94 (1): KAF26_11680 [UKE42174.1]
GT119 (2): KAF26_03650 (FtsW) [UKE44108.1]; KAF26_03050 (RodA) [UKE44001.1]
GT121 (2): KAF26_02465 [UKE43909.1]; KAF26_04285 [UKE44211.1]
GT138 (1): KAF26_07150 [UKE44683.1]
GTnc (2): KAF26_16340 [UKE42963.1]; KAF26_02460 [UKE43908.1]
PL4 (1): KAF26_04055 [UKE44173.1]
CE8 (1): KAF26_12360 [UKE45370.1]
CE9 (1): KAF26_03925 (NagA) [UKE44153.1]
CE11 (1): KAF26_03685 [UKE44115.1]
CE20 (1): KAF26_19400 [UKE43466.1]
CBM13+CBM13 (1): KAF26_14585 [UKE45417.1]
CBM48+GH13 (5): KAF26_08870 (GlgX) [UKE44988.1]; KAF26_02855 [UKE45209.1]; KAF26_02560 (GlgB) [UKE43926.1]; KAF26_02850 (TreZ) [UKE45208.1]; KAF26_02830 (GlgX) [UKE43964.1]
CBM50 (3): KAF26_02235 [UKE43866.1]; KAF26_08775 [UKE44972.1]; KAF26_02435 [UKE43903.1]

Name of this entry: Xanthomonas translucens pv. secalis CFBP 2539.